A KEGG organism pathway
Organism: Thermodesulfobium narugense (Prokaryotes > Bacteria > Thermodesulfobiota > Thermodesulfobium)
The steps and any description are KEGG's general ones. This genome's genes are matched to them by orthology.
Only part of this genome's gene assignments is listed here.

[Reaction sequence 1]
Step 1: L-Aspartate => 4-Phospho-L-aspartate. ATP + L-Aspartate <=> ADP + 4-Phospho-L-aspartate (R00480, EC 2.7.2.4). Catalysed by aspartate kinase: Thena_0229.
Step 2: 4-Phospho-L-aspartate => L-Aspartate 4-semialdehyde. L-Aspartate 4-semialdehyde + Orthophosphate + NADP+ <=> 4-Phospho-L-aspartate + NADPH + H+ (R02291, EC 1.2.1.11). Catalysed by aspartate-semialdehyde dehydrogenase: Thena_0646.
Step 3: L-Aspartate 4-semialdehyde => (2S,4S)-4-Hydroxy-2,3,4,5-tetrahydrodipicolinate. L-Aspartate 4-semialdehyde + Pyruvate <=> (2S,4S)-4-Hydroxy-2,3,4,5-tetrahydrodipicolinate + H2O (R10147, EC 4.3.3.7). Catalysed by 4-hydroxy-tetrahydrodipicolinate synthase: Thena_0647.
Step 4: (2S,4S)-4-Hydroxy-2,3,4,5-tetrahydrodipicolinate => 2,3,4,5-Tetrahydrodipicolinate. 2,3,4,5-Tetrahydrodipicolinate + NAD+ + H2O <=> (2S,4S)-4-Hydroxy-2,3,4,5-tetrahydrodipicolinate + NADH + H+ (R04198, EC 1.17.1.8). Catalysed by 4-hydroxy-tetrahydrodipicolinate reductase: Thena_1486. Alternatively: 2,3,4,5-Tetrahydrodipicolinate + NADP+ + H2O <=> (2S,4S)-4-Hydroxy-2,3,4,5-tetrahydrodipicolinate + NADPH + H+ (R04199, EC 1.17.1.8). Catalysed by 4-hydroxy-tetrahydrodipicolinate reductase: Thena_1486.
Step 5: 2,3,4,5-Tetrahydrodipicolinate <=> LL-2,6-Diaminoheptanedioate. LL-2,6-Diaminoheptanedioate + 2-Oxoglutarate <=> 2,3,4,5-Tetrahydrodipicolinate + L-Glutamate + H2O (R07613, EC 2.6.1.83). Catalysed by LL-diaminopimelate aminotransferase: Thena_0936.
Step 6: LL-2,6-Diaminoheptanedioate <=> meso-2,6-Diaminoheptanedioate (R02735, EC 5.1.1.7). Catalysed by diaminopimelate epimerase: Thena_1201.
Step 7: meso-2,6-Diaminoheptanedioate => L-Lysine. meso-2,6-Diaminoheptanedioate <=> L-Lysine + CO2 (R00451, EC 4.1.1.20). Catalysed by diaminopimelate decarboxylase: Thena_0148.

[Reaction sequence 2 (genes listed for only part of it)]
Step 1: L-Aspartate => 4-Phospho-L-aspartate. Reaction R00480 (Thena_0229), as in step 1 of reaction sequence 1.
Step 2: 4-Phospho-L-aspartate => L-Aspartate 4-semialdehyde. Reaction R02291 (Thena_0646), as in step 2 of reaction sequence 1.
Step 3: L-Aspartate 4-semialdehyde => (2S,4S)-4-Hydroxy-2,3,4,5-tetrahydrodipicolinate. Reaction R10147 (Thena_0647), as in step 3 of reaction sequence 1.
Step 4: (2S,4S)-4-Hydroxy-2,3,4,5-tetrahydrodipicolinate => 2,3,4,5-Tetrahydrodipicolinate. Reaction R04198 (Thena_1486), as in step 4 of reaction sequence 1. Alternatively: Reaction R04199 (Thena_1486), as in step 4 of reaction sequence 1.
Step 5: 2,3,4,5-Tetrahydrodipicolinate => N-Succinyl-2-L-amino-6-oxoheptanedioate. Reaction R04365.
Step 6: N-Succinyl-2-L-amino-6-oxoheptanedioate <=> N-Succinyl-LL-2,6-diaminoheptanedioate. N-Succinyl-LL-2,6-diaminoheptanedioate + 2-Oxoglutarate <=> N-Succinyl-2-L-amino-6-oxoheptanedioate + L-Glutamate (R04475, EC 2.6.1.17). Catalysed by acetylornithine/N-succinyldiaminopimelate aminotransferase: Thena_1083.
Step 7: N-Succinyl-LL-2,6-diaminoheptanedioate => LL-2,6-Diaminoheptanedioate. N-Succinyl-LL-2,6-diaminoheptanedioate + H2O <=> Succinate + LL-2,6-Diaminoheptanedioate (R02734, EC 3.5.1.18). Catalysed by succinyl-diaminopimelate desuccinylase: Thena_1024.
Step 8: LL-2,6-Diaminoheptanedioate <=> meso-2,6-Diaminoheptanedioate. Reaction R02735 (Thena_1201), as in step 6 of reaction sequence 1.
Step 9: meso-2,6-Diaminoheptanedioate => L-Lysine. Reaction R00451 (Thena_0148), as in step 7 of reaction sequence 1.

[Further reactions]
* 2-Oxoadipate <=> L-2-Aminoadipate. L-2-Aminoadipate + 2-Oxoglutarate <=> 2-Oxoadipate + L-Glutamate (R01939, EC 2.6.1.39). Catalysed by 2-aminoadipate transaminase: Thena_1082.
* meso-2,6-Diaminoheptanedioate => UDP-N-acetylmuramoyl-L-alanyl-gamma-D-glutamyl-meso-2,6-diaminopimelate. ATP + UDP-N-acetylmuramoyl-L-alanyl-D-glutamate + meso-2,6-Diaminoheptanedioate <=> ADP + Orthophosphate + UDP-N-acetylmuramoyl-L-alanyl-gamma-D-glutamyl-meso-2,6-diaminopimelate (R02788, EC 6.3.2.13). Catalysed by UDP-N-acetylmuramoyl-L-alanyl-D-glutamate--2,6-diaminopimelate ligase: Thena_0660.
* UDP-N-acetylmuramoyl-L-alanyl-gamma-D-glutamyl-meso-2,6-diaminopimelate => UDP-N-acetylmuramoyl-L-alanyl-D-glutamyl-6-carboxy-L-lysyl-D-alanyl-D-alanine. ATP + UDP-N-acetylmuramoyl-L-alanyl-gamma-D-glutamyl-meso-2,6-diaminopimelate + D-Alanyl-D-alanine <=> ADP + Orthophosphate + UDP-N-acetylmuramoyl-L-alanyl-D-glutamyl-6-carboxy-L-lysyl-D-alanyl-D-alanine (R04617, EC 6.3.2.10). Catalysed by UDP-N-acetylmuramoyl-tripeptide--D-alanyl-D-alanine ligase: Thena_0661.
* L-Homoserine <=> L-Aspartate 4-semialdehyde. L-Homoserine + NAD+ <=> L-Aspartate 4-semialdehyde + NADH + H+ (R01773, EC 1.1.1.3). Catalysed by homoserine dehydrogenase: Thena_0999.
* L-Homoserine <=> L-Aspartate 4-semialdehyde. L-Homoserine + NADP+ <=> L-Aspartate 4-semialdehyde + NADPH + H+ (R01775, EC 1.1.1.3). Catalysed by homoserine dehydrogenase: Thena_0999.

Name of this pathway: Lysine biosynthesis - Thermodesulfobium narugense
KEGG pathway tnr00300
Class: Metabolism > Amino acid metabolism

[Modules complete in this genome]
* Lysine biosynthesis, DAP aminotransferase pathway, aspartate => lysine (M00527)
